L-histidine biosynthesis in Garciella nitratireducens DSM 15102

Class: Amino-acid biosynthesis. Proteins placed by automatic annotation (unreviewed entries).

Sub-pathway: L-histidine from 5-phospho-alpha-D-ribose 1-diphosphate
Step 1 of 9: ATP phosphoribosyltransferase (EC 2.4.2.17). Genes: hisG (SAMN02745973_00624, A0A1T4KNI1)
  1-(5-phospho-beta-D-ribosyl)-ATP + diphosphate = 5-phospho-alpha-D-ribose 1-diphosphate + ATP [RHEA:18473]
Step 3 of 9: phosphoribosyl-AMP cyclohydrolase (EC 3.5.4.19); phosphoribosyl-ATP diphosphatase (EC 3.6.1.31). Genes: hisI (SAMN02745973_00631, A0A1T4KNU1)
  1-(5-phospho-beta-D-ribosyl)-5'-AMP + H2O = 1-(5-phospho-beta-D-ribosyl)-5-[(5-phospho-beta-D-ribosylamino)methylideneamino]imidazole-4-carboxamide [RHEA:20049]
  1-(5-phospho-beta-D-ribosyl)-ATP + H2O = 1-(5-phospho-beta-D-ribosyl)-5'-AMP + diphosphate + H(+) [RHEA:22828]
Step 4 of 9: 1-(5-phosphoribosyl)-5-[(5-phosphoribosylamino)methylideneamino]imidazole-4-carboxamide isomerase (EC 5.3.1.16). Genes: hisA (SAMN02745973_00629, A0A1T4KNR8)
  1-(5-phospho-beta-D-ribosyl)-5-[(5-phospho-beta-D-ribosylamino)methylideneamino]imidazole-4-carboxamide = 5-[(5-phospho-1-deoxy-D-ribulos-1-ylimino)methylamino]-1-(5-phospho-beta-D-ribosyl)imidazole-4-carboxamide [RHEA:15469]
Step 5 of 9: imidazole glycerol-phosphate synthase (EC 4.3.2.10). Genes: hisF (SAMN02745973_00630, A0A1T4KNR6)
  5-[(5-phospho-1-deoxy-D-ribulos-1-ylimino)methylamino]-1-(5-phospho-beta-D-ribosyl)imidazole-4-carboxamide + L-glutamine = D-erythro-1-(imidazol-4-yl)glycerol 3-phosphate + 5-amino-1-(5-phospho-beta-D-ribosyl)imidazole-4-carboxamide + L-glutamate + H(+) [RHEA:24793]
Step 5 of 9: imidazole glycerol-phosphate synthase (EC 4.3.2.10); glutaminase (EC 3.5.1.2). Genes: hisH (SAMN02745973_00628, A0A1T4KNM8)
  5-[(5-phospho-1-deoxy-D-ribulos-1-ylimino)methylamino]-1-(5-phospho-beta-D-ribosyl)imidazole-4-carboxamide + L-glutamine = D-erythro-1-(imidazol-4-yl)glycerol 3-phosphate + 5-amino-1-(5-phospho-beta-D-ribosyl)imidazole-4-carboxamide + L-glutamate + H(+) [RHEA:24793]
  L-glutamine + H2O = L-glutamate + NH4(+) [RHEA:15889]
Step 6 of 9: imidazoleglycerol-phosphate dehydratase (EC 4.2.1.19). Genes: hisB (SAMN02745973_00627, A0A1T4KNI3)
  D-erythro-1-(imidazol-4-yl)glycerol 3-phosphate = 3-(imidazol-4-yl)-2-oxopropyl phosphate + H2O [RHEA:11040]
Step 7 of 9: histidinol-phosphate transaminase (EC 2.6.1.9). Genes: hisC (SAMN02745973_00626, A0A1T4KNL4), hisC (SAMN02745973_02139, A0A1T4PLF6)
  L-histidinol phosphate + 2-oxoglutarate = 3-(imidazol-4-yl)-2-oxopropyl phosphate + L-glutamate [RHEA:23744]
Step 8 of 9: histidinol-phosphatase (EC 3.1.3.15). Genes: SAMN02745973_00622 (A0A1T4KNE4), SAMN02745973_01783 (A0A1T4NS68)
  L-histidinol phosphate + H2O = L-histidinol + phosphate [RHEA:14465]
Step 9 of 9: histidinol dehydrogenase (EC 1.1.1.23). Genes: hisD (SAMN02745973_00625, A0A1T4KNM0)
  L-histidinol + 2 NAD(+) + H2O = L-histidine + 2 NADH + 3 H(+) [RHEA:20641]

Not placed at a step:
Other members. Genes: hisZ (SAMN02745973_00623, A0A1T4KNC9)
